A KEGG organism pathway
Organism: Xenopus laevis (African clawed frog) (Eukaryotes > Animals > Amphibians > Anura)
Projected from a reference pathway through KEGG orthologs, so not all of it need apply to this organism.

[Interactions and regulation (reference wiring, genes placed by orthology)]
* gsk3b.L/gsk3b.S inhibits ccnd1.S group (ccnd1.S, ccnd1.L, ccndx.L, ccnd2.S, ccnd2.L) by phosphorylation.
* The complex of rbl1.L/rbl1.S + e2f4.S group (e2f4.S, e2f5.L, e2f5.S, e2f4.L) + tfdp1.L group (tfdp1.L, tfdp1.S, tfdp2.S, tfdp2.L) represses expression of myc.S/myc.L.
* myc.S/myc.L inhibits zbtb17.S/zbtb17.L.
* zbtb17.S/zbtb17.L induces expression of cdkn2b.L/cdkn2b.S.
* cdkn2b.L/cdkn2b.S inhibits the complex of cdk4.S/cdk6.L + ccnd1.S group.
* The complex of cdk4.S/cdk6.L + ccnd1.S group inhibits rbl1.L/rbl1.S/rbl2.L and rb1.S by phosphorylation.
* rbl1.L/rbl1.S/rbl2.L dissociates from the complex of tfdp1.L group + e2f4.S group.
* rb1.S dissociates from the complex of tfdp1.L group + e2f1.L group (e2f1.L, e2f1.S, e2f3.S, e2f3.L).
* The complex of tfdp1.L group + e2f1.L group induces expression of ccne2.L group (ccne2.L, ccne1.L, ccne2.S, ccne1.S).
* The complex of smad10.L group (smad10.L, MGC79910, smad4.L, smad4.2.S) + smad2.S/smad2.L/smad3.L induces expression of cdkn2b.L/cdkn2b.S and cdkn1a.L.
* The complex of smad10.L group + smad2.S/smad2.L/smad3.L represses expression of myc.S/myc.L.
* cdkn1a.L inhibits the complex of cdk4.S/cdk6.L + ccnd1.S group, the complex of cdk2.L/cdk2.S + ccne2.L group and the complex of cdk2.L/cdk2.S + ccna2.S group (ccna2.S, ccna1.L, ccna2.L, ccna1.S).
* The complex of cdk2.L/cdk2.S + ccne2.L group inhibits cdkn1b.S and rb1.S by phosphorylation.
* cdkn1b.S binds the complex of cdk4.S/cdk6.L + ccnd1.S group.
* cdkn1b.S inhibits the complex of cdk2.L/cdk2.S + ccna2.S group.
* The complex of cdk2.L/cdk2.S + ccna2.S group inhibits cdc6.S/cdc6.L, rb1.S, e2f1.L group and fzr1.L by phosphorylation.
* tgfb1.L group (tgfb1.L, tgfb1.S, tgfb2.L, tgfb2.S) indirectly activates smad2.S/smad2.L/smad3.L.
* The complex of skp1.L group (skp1.L, cul1.S, cul1.L, rbx1.L, rbx1.S) + skp2.L inhibits cdkn1b.S and cdkn1a.L by ubiquitination.
* mdm2.L inhibits rb1.S and tp53.L/tp53.S.
* tp53.L/tp53.S induces expression of cdkn1a.L and gadd45a.S group (gadd45a.S, gadd45g.L, gadd45g.S, gadd45b.S, gadd45b.L).
* gadd45a.S group activates pcna.L/pcna.S.
* gadd45a.S group inhibits ccnb1.2.S group (ccnb1.2.S, ccnb1.2.L, ccnb1.S, ccnb1.L, ccnb2.S, ccnb2.L, ccnb5.L, ccnb3.S, ccnb3.L).
* pcna.L/pcna.S inhibits the complex of cdk4.S/cdk6.L + ccnd1.S group.
* crebbp.L group (crebbp.L, ep300.L, ep300.S, crebbp.S) activates tp53.L/tp53.S.
* prkdc.L activates tp53.L/tp53.S by phosphorylation.
* atm.L/atr.L activates tp53.L/tp53.S and chek1.S/chek1.L/chek2.L by phosphorylation.
* chek1.S/chek1.L/chek2.L activates tp53.L/tp53.S by phosphorylation.
* chek1.S/chek1.L/chek2.L inhibits cdc25a.L/cdc25a.S and cdc25b.L group (cdc25b.L, cdc25b.S, cdc25c.L, rab5d.L) by phosphorylation.
* cdc25a.L/cdc25a.S activates cdk4.S/cdk6.L, cdk2.L/cdk2.S and cdk1.S/cdk1.L by dephosphorylation.
* cdc25b.L group activates cdk1.S/cdk1.L by dephosphorylation.
* ttk.S/ttk.L activates mad1l1.L by phosphorylation.
* mad1l1.L activates mad2l1.L/mad2l1.S/mad2l2.S.
* cdkn2c.S/cdkn2c.L inhibits the complex of cdk4.S/cdk6.L + ccnd1.S group.
* cdkn2d.S/cdkn2d.L inhibits the complex of cdk4.S/cdk6.L + ccnd1.S group.
* bub1.L binds bub3.L/bub3.S.
* ywhaz.S group (ywhaz.S, ywhaq.S, ywhab.L, ywhaz.L, ywhab.S, ywhae.S, ywhae.L, ywhah.L, ywhag.S, ywhag.L) binds cdc25b.L group.
* The complex of bub1b.L + mad2l1.L/mad2l1.S/mad2l2.S + bub3.L/bub3.S inhibits anapc1.S group (anapc1.S, anapc2.L, cdc27.S, cdc27.L, anapc4.L, anapc5.L, cdc16.L, anapc7.L, anapc7.S, cdc23.L, cdc23.S, anapc10.L, anapc10.S, anapc11.L, cdc26.L, anapc13.2.L).
* The complex of cdc20.S/cdc20.L + anapc1.S group inhibits securin by ubiquitination.
* The complex of cdc20.S/cdc20.L + anapc1.S group indirectly activates the complex of fzr1.L + anapc1.S group.
* securin inhibits espl1.S/espl1.L.
* espl1.S/espl1.L inhibits the complex of smc3.L/smc3.S + stag1.S group (stag1.S, stag2.S, stag2.L, stag1.L) + rad21.L/rad21.S + smc1a.L/smc1b.L.
* The complex of fzr1.L + anapc1.S group inhibits plk1.S/plk1.L by ubiquitination.
* plk1.S/plk1.L activates cdc25b.L group by phosphorylation.
* plk1.S/plk1.L inhibits pkmyt1.S/pkmyt1.L by phosphorylation.
* pkmyt1.S/pkmyt1.L inhibits cdk1.S/cdk1.L by phosphorylation.
* The complex of cdk7.L + ccnh.L activates cdk1.S/cdk1.L and cdk2.L/cdk2.S by phosphorylation.
* The complex of cdk1.S/cdk1.L + ccna2.S group phosphorylates rb1.S.
* The complex of cdk1.S/cdk1.L + ccnb1.2.S group activates plk1.S/plk1.L by phosphorylation.
* The complex of skp1.L group + skp2.L inhibits the complex of cdk2.L/cdk2.S + ccne2.L group by ubiquitination.
* abl1.L/abl1.S binds rb1.S.
* hdac1.S/hdac1.L/hdac2.S binds rb1.S.
* wee1.S group (wee1.S, wee2.L, wee2.S, wee1.L) inhibits cdk1.S/cdk1.L by phosphorylation.
* anapc1.S group inhibits fzr1.L.
* cdc14a.L group (cdc14a.L, cdc14b.S, cdc14a.S, cdc14b.L) activates the complex of fzr1.L + anapc1.S group by dephosphorylation.
* tp53.L/tp53.S represses expression of cdkn1a.L.

[Genes]
* ccnd1.S (379161): G1/S-specific cyclin-D1 b [K04503]
* ccnd1.L (379937): G1/S-specific cyclin-D1 [K04503]
* ccndx.L (447748): G1/S-specific cyclin-D1 [K04503]
* ccnd2.S (734882): cyclin D2 S homeolog [K10151]
* ccnd2.L (373667): G1/S-specific cyclin-D2 [K10151]
* cdk4.S (379406): cyclin-dependent kinase 4 [K02089; EC 2.7.11.22]
* cdk6.L (496334): cyclin-dependent kinase 6 L homeolog [K02089; EC 2.7.11.22]
* rb1.S (108709804): retinoblastoma-associated protein isoform X1 [K06618]
* rbl1.L (431930): retinoblastoma-like 1 L homeolog [K04681]
* rbl1.S (108702771): retinoblastoma-like protein 1 isoform X1 [K04681]
* rbl2.L (108714013): retinoblastoma-like protein 2 isoform X1 [K16332]
* abl1.L (108704697): ABL proto-oncogene 1, non-receptor tyrosine kinase L homeolog [K06619; EC 2.7.10.2]
* abl1.S (108699954): ABL proto-oncogene 1, non-receptor tyrosine kinase S homeolog [K06619; EC 2.7.10.2]
* hdac1.S (379083): probable histone deacetylase 1-B [K06067; EC 3.5.1.98]
* hdac1.L (397868): probable histone deacetylase 1-A [K06067; EC 3.5.1.98]
* hdac2.S (399252): histone deacetylase 2 S homeolog [K06067; EC 3.5.1.98]
* e2f1.L (100036852): E2F transcription factor 1 L homeolog [K17454]
* e2f1.S (108702783): transcription factor E2F1 [K17454]
* e2f3.S (398159): E2F transcription factor 3 S homeolog [K06620]
* e2f3.L (108719151): transcription factor E2F3 [K06620]
* e2f4.S (446541): transcription factor E2F4 [K04682]
* e2f5.L (108719317): transcription factor E2F5 isoform X1 [K04682]
* e2f5.S (108695369): transcription factor E2F5 [K04682]
* e2f4.L (108714169): transcription factor E2F4-like [K04682]
* tfdp1.L (494744): transcription factor Dp-1 L homeolog [K04683]
* tfdp1.S (447406): transcription factor Dp-1 S homeolog [K04683]
* tfdp2.S (100158337): transcription factor Dp-2 (E2F dimerization partner 2) S homeolog [K09392]
* tfdp2.L (108716230): transcription factor Dp-2 (E2F dimerization partner 2) L homeolog [K09392]
* gsk3b.L (399097): glycogen synthase kinase-3 beta [K03083; EC 2.7.11.26]
* gsk3b.S (779056): glycogen synthase kinase-3 beta-like isoform X1 [K03083; EC 2.7.11.26]
* tgfb1.L (397778): transforming growth factor beta-1 proprotein precursor [K13375]
* tgfb1.S (108700276): transforming growth factor beta-1 proprotein-like [K13375]
* tgfb2.L (373801): transforming growth factor beta-2 proprotein precursor [K13376]
* tgfb2.S (108717706): transforming growth factor beta-2 proprotein-like isoform X1 [K13376]
* smad2.S (432023): SMAD family member 2 S homeolog [K04500]
* smad2.L (399442): SMAD family member 2 L homeolog [K04500]
* smad3.L (378633): SMAD family member 3 L homeolog [K04500, K23605]
* smad10.L (403356): SMAD family member 4, gene 2 L homeolog 2 [K04501]
* MGC79910 (779167): uncharacterized protein MGC79910 [K04501]
* smad4.L (780764): SMAD family member 4, gene 1 L homeolog [K04501]
* smad4.2.S (403398): SMAD family member 4, gene 2 S homeolog [K04501]
* myc.S (379052): transcriptional regulator Myc-A [K04377]
* myc.L (399315): transcriptional regulator Myc-B [K04377]
* zbtb17.S (735068): zinc finger and BTB domain containing 17 S homeolog [K10500]
* zbtb17.L (108696850): zinc finger and BTB domain containing 17 L homeolog [K10500]
* cdkn2b.L (779240): cyclin-dependent kinase inhibitor 2B L homeolog [K04685]
* cdkn2b.S (108706939): cyclin-dependent kinase inhibitor 2A [K04685]
* cdkn2c.S (108715590): cyclin-dependent kinase inhibitor 2C (p18, inhibits CDK4) S homeolog [K06622]
* cdkn2c.L (108714312): cyclin-dependent kinase inhibitor 2C (p18, inhibits CDK4) L homeolog [K06622]
* cdkn2d.S (446719): cyclin-dependent kinase inhibitor 2D (p19, inhibits CDK4) S homeolog [K06623]
* cdkn2d.L (108710169): cyclin-dependent kinase inhibitor 2D (p19, inhibits CDK4) L homeolog [K06623]
* cdkn1b.S (492306): cyclin-dependent kinase inhibitor 1B (p27, Kip1) S homeolog [K06624]
* cdkn1a.L (492305): cyclin-dependent kinase inhibitor 1 [K06625]
* ccne2.L (380219): cyclin E2 L homeolog [K06626]
* ccne1.L (397840): G1/S-specific cyclin-E1 [K06626]
* ccne2.S (495419): uncharacterized protein LOC495419 [K06626]
* ccne1.S (397841): G1/S-specific cyclin-E3 [K06626]
* cdk2.L (432036): uncharacterized protein LOC432036 [K02206; EC 2.7.11.22]
* cdk2.S (399314): cyclin-dependent kinase 2 [K02206; EC 2.7.11.22]
* skp1.L (380538): S-phase kinase-associated protein 1 [K03094]
* cul1.S (734414): cullin 1 S homeolog [K03347]
* cul1.L (734526): uncharacterized protein LOC734526 [K03347]
* rbx1.L (108714482): E3 ubiquitin-protein ligase RBX1 [K03868; EC 2.3.2.32]
* rbx1.S (108715730): RING-box protein 1 [K03868; EC 2.3.2.32]
* skp2.L (734901): S-phase kinase-associated protein 2, E3 ubiquitin protein ligase L homeolog [K03875]
* ccna2.S (397933): cyclin-A2 [K06627]
* ccna1.L (447494): cyclin A1 L homeolog [K06627]
* ccna2.L (734775): cyclin A2 L homeolog [K06627]
* ccna1.S (397885): cyclin-A1 [K06627]
* cdc6.S (398082): Cdc6-related protein [K02213]
* cdc6.L (403388): cell division cycle 6 L homeolog [K02213]
* cdc45.S (446991): cell division cycle 45 S homeolog [K06628]
* cdc45.L (398081): cell division cycle 45 L homeolog [K06628]
* cdc7.L (398099): cell division cycle 7 L homeolog [K02214; EC 2.7.11.1]
* dbf4.L (398599): DBF4 zinc finger L homeolog [K06629]
* cdk1.S (380246): cyclin-dependent kinase 1-A [K02087; EC 2.7.11.22, 2.7.11.23]
* cdk1.L (379785): cyclin-dependent kinase 1-B [K02087; EC 2.7.11.22, 2.7.11.23]
* ccnb1.2.S (397742): G2/mitotic-specific cyclin-B1 [K05868]
* ccnb1.2.L (379888): cyclin B1 L homeolog [K05868]
* ccnb1.S (398163): cyclin B1 S homeolog [K05868]
* ccnb1.L (108718066): G2/mitotic-specific cyclin-B1-like [K05868]
* ccnb2.S (397743): G2/mitotic-specific cyclin-B2 [K05868, K21770]
* ccnb2.L (398888): uncharacterized protein LOC398888 [K05868, K21770]
* ccnb5.L (398162): cyclin B5 [K05868, K21770]
* ccnb3.S (379048): cyclin B3 S homeolog [K21771]
* ccnb3.L (779404): cyclin B3 L homeolog [K21771]
* cdc25b.L (100158454): cell division cycle 25B L homeolog [K05866; EC 3.1.3.48]
* cdc25b.S (100158455): cell division cycle 25B S homeolog [K05866; EC 3.1.3.48]
* cdc25c.L (398119): M-phase inducer phosphatase 1-B [K05867; EC 3.1.3.48]
* rab5d.L (397737): cell division cycle 25C [K05867; EC 3.1.3.48]
* ywhaz.S (379809): tyrosine 3-monooxygenase/tryptophan 5-monooxygenase activation protein, zeta polypeptide [K16197]
* ywhaq.S (380064): tyrosine 3-monooxygenase/tryptophan 5-monooxygenase activation protein, theta polypeptide [K16197]
* ywhab.L (399276): tyrosine 3-monooxygenase/tryptophan 5-monooxygenase activation protein, beta polypeptide [K16197]
* ywhaz.L (379608): tyrosine 3-monooxygenase/tryptophan 5-monooxygenase activation protein, zeta polypeptide [K16197]
* ywhab.S (380457): tyrosine 3-monooxygenase/tryptophan 5-monooxygenase activation protein, beta polypeptide [K16197]
* ywhae.S (380397): tyrosine 3-monooxygenase/tryptophan 5-monooxygenase activation protein, epsilon polypeptide [K06630]
* ywhae.L (108708028): tyrosine 3-monooxygenase/tryptophan 5-monooxygenase activation protein, epsilon L homeolog [K06630]
* ywhah.L (444832): tyrosine 3-monooxygenase/tryptophan 5-monooxygenase activation protein, eta polypeptide [K16198]
* ywhag.S (432005): tyrosine 3-monooxygenase/tryptophan 5-monooxygenase activation protein, gamma polypeptide [K16198]
* ywhag.L (379724): tyrosine 3-monooxygenase/tryptophan 5-monooxygenase activation protein, gamma polypeptide [K16198]
* plk1.S (380481): serine/threonine-protein kinase PLK1 [K06631; EC 2.7.11.21]
* plk1.L (108701628): serine/threonine-protein kinase PLK1-like [K06631; EC 2.7.11.21]
* wee1.S (399355): WEE1 G2 checkpoint kinase S homeolog [K06632; EC 2.7.11.1]
* wee2.L (398049): wee1 homolog [K06632; EC 2.7.11.1]
* wee2.S (398017): WEE1 homolog 2 [K06632; EC 2.7.11.1]
* wee1.L (398396): WEE1 G2 checkpoint kinase L homeolog [K06632; EC 2.7.11.1]
* pkmyt1.S (379626): membrane-associated tyrosine- and threonine-specific cdc2-inhibitory kinase [K06633; EC 2.7.11.1]
* pkmyt1.L (108701724): membrane-associated tyrosine- and threonine-specific cdc2-inhibitory kinase-like isoform X1 [K06633; EC 2.7.11.1]
* ccnh.L (394356): cyclin H L homeolog [K06634]
* cdk7.L (399461): cyclin-dependent kinase 7 L homeolog [K02202; EC 2.7.11.22, 2.7.11.23]
* anapc1.S (108717771): anaphase-promoting complex subunit 1 isoform X1 [K03348]
* anapc2.L (100310821): anaphase-promoting complex subunit 2 [K03349]
* cdc27.S (443994): cell division cycle protein 27 homolog [K03350]
* cdc27.L (108700852): cell division cycle protein 27 homolog [K03350]
* anapc4.L (414530): anaphase promoting complex subunit 4 L homeolog [K03351]
* anapc5.L (779325): anaphase promoting complex subunit 5 L homeolog [K03352]
* cdc16.L (446982): cell division cycle 16 L homeolog [K03353]
* anapc7.L (446574): anaphase promoting complex subunit 7 L homeolog [K03354]
* anapc7.S (447726): anaphase promoting complex subunit 7 S homeolog [K03354]
* cdc23.L (379580): cell division cycle 23 L homeolog [K03355]
* cdc23.S (380068): cell division cycle 23 S homeolog [K03355]
* anapc10.L (595046): uncharacterized protein LOC595046 [K03357]
* anapc10.S (734319): anaphase promoting complex subunit 10 S homeolog [K03357]
* anapc11.L (496247): anaphase promoting complex subunit 11 L homeolog [K03358]
* cdc26.L (108698127): anaphase-promoting complex subunit CDC26 isoform X1 [K03359]
* anapc13.2.L (100037155): anaphase promoting complex subunit 13, gene 2 L homeolog [K12456]
* cdc20.S (379130): cell division cycle 20 S homeolog [K03363]
* cdc20.L (398044): cell division cycle 20 L homeolog [K03363]
* securin (398156): K06635 securin [K06635]
* espl1.S (431925): extra spindle pole bodies like 1, separase S homeolog [K02365; EC 3.4.22.49]
* espl1.L (733221): extra spindle pole bodies like 1, separase L homeolog [K02365; EC 3.4.22.49]
* smc1a.L (380182): structural maintenance of chromosomes 1A [K06636]
* smc1b.L (108710719): structural maintenance of chromosomes 1B L homeolog [K06636]
* smc3.L (399092): structural maintenance of chromosomes 3 [K06669]
* smc3.S (432330): structural maintenance of chromosomes protein 3-like [K06669]
* stag1.S (399163): stromal antigen 1 S homeolog [K06671]
* stag2.S (495133): stromal antigen 2 S homeolog [K06671]
* stag2.L (394319): stromal antigen 2 [K06671]
* stag1.L (734633): uncharacterized protein MGC114996 [K06671]
* rad21.L (399129): RAD21 cohesin complex component L homeolog [K06670]
* rad21.S (503676): RAD21 cohesin complex component S homeolog [K06670]
* ttk.S (398219): TTK protein kinase S homeolog [K08866; EC 2.7.12.1]
* ttk.L (108704169): TTK protein kinase L homeolog [K08866; EC 2.7.12.1]
* bub1.L (398234): BUB1 mitotic checkpoint serine/threonine kinase L homeolog [K02178; EC 2.7.11.1]
* bub3.L (399106): BUB3 mitotic checkpoint protein L homeolog [K02180]
* bub3.S (108697375): BUB3 mitotic checkpoint protein S homeolog [K02180]
* bub1b.L (378923): BUB1B, mitotic checkpoint serine/threonine kinase L homeolog [K06637; EC 2.7.11.1]
* mad1l1.L (394307): mitotic arrest deficient 1 like 1 L homeolog [K06679]
* mad2l1.L (414724): uncharacterized protein LOC414724 [K02537]
* mad2l1.S (380433): mitotic arrest deficient 2 like 1 S homeolog [K02537]
* mad2l2.S (394380): mitotic spindle assembly checkpoint protein MAD2B [K13728]
* fzr1.L (380351): fizzy/cell division cycle 20 related 1 L homeolog [K03364]
* cdc14a.L (403393): cell division cycle 14A L homeolog [K06639; EC 3.1.3.16, 3.1.3.48]
* cdc14b.S (407839): cell division cycle 14B S homeolog [K06639; EC 3.1.3.16, 3.1.3.48]
* cdc14a.S (108715688): cell division cycle 14A S homeolog [K06639; EC 3.1.3.16, 3.1.3.48]
* cdc14b.L (108714727): cell division cycle 14B L homeolog [K06639; EC 3.1.3.16, 3.1.3.48]
* atr.L (398197): serine/threonine-protein kinase atr [K06640; EC 2.7.11.1]
* atm.L (398148): ATM serine/threonine kinase L homeolog [K04728; EC 2.7.11.1]
* tp53.L (397926): cellular tumor antigen p53 [K04451]
* tp53.S (108703451): cellular tumor antigen p53-like [K04451]
* chek1.S (398191): serine/threonine-protein kinase Chk1 [K02216; EC 2.7.11.1]
* chek1.L (108696394): serine/threonine-protein kinase Chk1-like isoform X1 [K02216; EC 2.7.11.1]
* chek2.L (398179): checkpoint kinase 2 L homeolog [K06641; EC 2.7.11.1]
* crebbp.L (495689): CREB binding protein L homeolog [K04498; EC 2.3.1.48]
* ep300.L (108714480): histone acetyltransferase p300 isoform X1 [K04498; EC 2.3.1.48]
* ep300.S (108715729): histone acetyltransferase p300 isoform X1 [K04498; EC 2.3.1.48]
* crebbp.S (373795): CREB-binding protein [K04498; EC 2.3.1.48]
* prkdc.L (373602): DNA-dependent protein kinase catalytic subunit [K06642; EC 2.7.11.1]
* mdm2.L (108711092): E3 ubiquitin-protein ligase Mdm2-like isoform X1 [K06643; EC 2.3.2.27]
* gadd45a.S (379224): growth arrest and DNA damage inducible alpha S homeolog [K04402]
* gadd45g.L (399196): growth arrest and DNA damage inducible gamma L homeolog [K04402]
* gadd45g.S (379285): uncharacterized protein LOC379285 [K04402]
* gadd45b.S (101027271): growth arrest and DNA damage inducible beta S homeolog [K04402]
* gadd45b.L (108712402): growth arrest and DNA damage-inducible protein GADD45 beta [K04402]
* pcna.L (398425): proliferating cell nuclear antigen L homeolog [K04802]
* pcna.S (394328): proliferating cell nuclear antigen [K04802]
* cdc25a.L (398141): cell division cycle 25A L homeolog [K06645; EC 3.1.3.48]
* cdc25a.S (734734): cell division cycle 25A S homeolog [K06645; EC 3.1.3.48]
* orc1.L (398063): origin recognition complex subunit 1 L homeolog [K02603]
* orc2.S (394365): origin recognition complex subunit 2 S homeolog [K02604]
* orc3.S (379084): origin recognition complex subunit 3 S homeolog [K02605]
* orc4.L (397923): origin recognition complex subunit 4 L homeolog [K02606]
* orc5.L (734494): origin recognition complex subunit 5 L homeolog [K02607]
* orc6.L (446747): origin recognition complex subunit 6 L homeolog [K02608]
* mcm2.L (380451): DNA replication licensing factor mcm2 [K02540; EC 5.6.2.3]
* mcm2.S (108715875): DNA replication licensing factor mcm2-like isoform X1 [K02540; EC 5.6.2.3]
* zmcm3.L (379850): zygotic DNA replication licensing factor mcm3 [K02541; EC 5.6.2.3]
* mcm3.L (397821): maternal DNA replication licensing factor mcm3 [K02541; EC 5.6.2.3]
* mcm4.L (397843): DNA replication licensing factor mcm4-B [K02212; EC 5.6.2.3]
* mcm4.S (373601): DNA replication licensing factor mcm4-A [K02212; EC 5.6.2.3]
* mcm5.L (380587): DNA replication licensing factor mcm5-A [K02209; EC 5.6.2.3]
* mcm5.S (379699): DNA replication licensing factor mcm5-B [K02209; EC 5.6.2.3]
* mcm6.S (380282): zygotic DNA replication licensing factor mcm6-B [K02542; EC 5.6.2.3]
* mcm6.2.L (398071): maternal DNA replication licensing factor mcm6 [K02542; EC 5.6.2.3]
* mcm6.L (394426): zygotic DNA replication licensing factor mcm6-A [K02542; EC 5.6.2.3]
* mcm7.S (397852): DNA replication licensing factor mcm7-A [K02210; EC 5.6.2.3]
* mcm7.L (380414): DNA replication licensing factor mcm7-B [K02210; EC 5.6.2.3]

Name of this pathway: Cell cycle - Xenopus laevis (African clawed frog)
KEGG pathway xla04110
Class: Cellular Processes > Cell growth and death

Mitotic cell cycle progression is accomplished through a reproducible sequence of events, DNA replication (S phase) and mitosis (M phase) separated temporally by gaps known as G1 and G2 phases. Cyclin-dependent kinases (CDKs) are key regulatory enzymes, each consisting of a catalytic CDK subunit and an activating cyclin subunit. CDKs regulate the cell's progression through the phases of the cell cycle by modulating the activity of key substrates. Downstream targets of CDKs include transcription factor E2F and its regulator Rb. Precise activation and inactivation of CDKs at specific points in the cell cycle are required for orderly cell division. Cyclin-CDK inhibitors (CKIs), such as p16Ink4a, p15Ink4b, p27Kip1, and p21Cip1, are involved in the negative regulation of CDK activities, thus providing a pathway through which the cell cycle is negatively regulated. Eukaryotic cells respond to DNA damage by activating signaling pathways that promote cell cycle arrest and DNA repair. In response to DNA damage, the checkpoint kinase ATM phosphorylates and activates Chk2, which in turn directly phosphorylates and activates p53 tumor suppressor protein. p53 and its transcriptional targets play an important role in both G1 and G2 checkpoints. ATR-Chk1-mediated protein degradation of Cdc25A protein phosphatase is also a mechanism conferring intra-S-phase checkpoint activation.

[References]
* Matsuoka S et al. D-type cyclin-binding regions of proliferating cell nuclear antigen. J Biol Chem 269:11030-6 (1994) PMID:7908906
* Welch PJ and Wang JY. A C-terminal protein-binding domain in the retinoblastoma protein regulates nuclear c-Abl tyrosine kinase in the cell cycle. Cell 75:779-90 (1993) PMID:8242749
* Macaluso M et al. Rb family proteins as modulators of gene expression and new aspects regarding the interaction with chromatin remodeling enzymes. Oncogene 25:5263-7 (2006) doi:10.1038/sj.onc.1209680
* Cobrinik D. Pocket proteins and cell cycle control. Oncogene 24:2796-809 (2005) doi:10.1038/sj.onc.1208619
* Boutros R et al. CDC25 phosphatases in cancer cells: key players? Good targets? Nat Rev Cancer 7:495-507 (2007) doi:10.1038/nrc2169
* Diehl JA et al. Glycogen synthase kinase-3beta regulates cyclin D1 proteolysis and subcellular localization. Genes Dev 12:3499-511 (1998) PMID:9832503
* Klein EA and Assoian RK. Transcriptional regulation of the cyclin D1 gene at a glance. J Cell Sci 121:3853-7 (2008) doi:10.1242/jcs.039131
* Sherr CJ and Roberts JM. CDK inhibitors: positive and negative regulators of G1-phase progression. Genes Dev 13:1501-12 (1999) doi:10.1101/gad.13.12.1501
* Shi Y and Massague J. Mechanisms of TGF-beta signaling from cell membrane to the nucleus. Cell 113:685-700 (2003) doi:10.1016/S0092-8674(03)00432-X
* Kamura T et al. Degradation of p57Kip2 mediated by SCFSkp2-dependent ubiquitylation. Proc Natl Acad Sci U S A 100:10231-6 (2003) doi:10.1073/pnas.1831009100
* Bond M et al. Biphasic effect of p21Cip1 on smooth muscle cell proliferation: role of PI 3-kinase and Skp2-mediated degradation. Cardiovasc Res 69:198-206 (2006) doi:10.1016/j.cardiores.2005.08.020
* Harris SL and Levine AJ. The p53 pathway: positive and negative feedback loops. Oncogene 24:2899-908 (2005) doi:10.1038/sj.onc.1208615
* Vogelstein B et al. Surfing the p53 network. Nature 408:307-10 (2000) doi:10.1038/35042675
* Smith ML et al. Interaction of the p53-regulated protein Gadd45 with proliferating cell nuclear antigen. Science 266:1376-80 (1994) PMID:7973727
* Petersen BO et al. Phosphorylation of mammalian CDC6 by cyclin A/CDK2 regulates its subcellular localization. EMBO J 18:396-410 (1999) PMID:9889196
* Sheu YJ and Stillman B. Cdc7-Dbf4 phosphorylates MCM proteins via a docking site-mediated mechanism to promote S phase progression. Mol Cell 24:101-13 (2006) doi:10.1016/j.molcel.2006.07.033
* Martinez AM et al. Dual phosphorylation of the T-loop in cdk7: its role in controlling cyclin H binding and CAK activity. EMBO J 16:343-54 (1997) PMID:9029154
* Lolli G and Johnson LN. CAK-Cyclin-dependent Activating Kinase: a key kinase in cell cycle control and a target for drugs? Cell Cycle 4:572-7 (2005) doi:10.4161/cc.4.4.1607
* Musacchio A and Salmon ED. The spindle-assembly checkpoint in space and time. Nat Rev Mol Cell Biol 8:379-93 (2007) doi:10.1038/nrm2163
* Uhlmann F. Chromosome cohesion and separation: from men and molecules. Curr Biol 13:R104-14 (2003) doi:10.1016/S0960-9822(03)00039-3
* Stegmeier F and Amon A. Closing mitosis: the functions of the Cdc14 phosphatase and its regulation. Annu Rev Genet 38:203-32 (2004) doi:10.1146/annurev.genet.38.072902.093051
* Moustakas A and Kardassis D. Regulation of the human p21/WAF1/Cip1 promoter in hepatic cells by functional interactions between Sp1 and Smad family members. Proc Natl Acad Sci U S A 95:6733-8 (1998) PMID:9618481
